One subsystem of Gut microbiome atlas model msp_0029, a genome-scale metabolic model of [Eubacterium] eligens (metagenomic species pangenome msp_0029): 12 reactions.
The model file names no subsystems; reactions are grouped by the subsystem or pathway that their identifiers have in BiGG, VMH, KEGG or MetaCyc, so a group may be only a fragment of its pathway.

- 2 Pyruvate + H+ -> CO2 + ALCTT in the cytosol. 2-Acetolactate pyruvate-lyase (carboxylating) (EC 2.2.1.6, 4.1.3.18), no gene assigned.
- NADPH + H+ + ALCTT -> NADP + 2,3-Dihydroxy-isovalerate in the cytosol. 2,3-Dihydroxy-3-methylbutanoate:NADP+ oxidoreductase (isomerizing) (EC 1.1.1.86), no gene assigned.
- 2,3-Dihydroxy-isovalerate -> H2O + 3-Methyl-2-oxobutanoate in the cytosol. 2,3-Dihydroxy-3-methylbutanoate hydro-lyase (EC 4.2.1.9), no gene assigned.
- NADPH + H+ + 2-Dehydropantoate -> NADP + Pantoate in the cytosol. (R)-Pantoate:NADP+ 2-oxidoreductase (EC 1.1.1.169), no gene assigned.
- ATP + Pantetheine -> ADP + Phosphopantetheine in the cytosol. ATP:pantothenate 4'-phosphotransferase (EC 2.7.1.33, 2.7.1.34), no gene assigned.
- ATP + Phosphopantetheine <-> PPi + Dephospho-CoA in the cytosol. ATP:pantetheine-4'-phosphate adenylyltransferase (EC 2.7.7.3), no gene assigned.
- ATP + Dephospho-CoA -> ADP + CoA in the cytosol. ATP:dephospho-CoA 3'-phosphotransferase (EC 2.7.1.24), no gene assigned.
- ATP + N-Pantothenoylcysteine <-> ADP + (R)-4'-Phosphopantothenoyl-L-cysteine in the cytosol. ATP:pantothenate 4'-phosphotransferase (EC 2.7.1.33), no gene assigned.
- H+ + (R)-4'-Phosphopantothenoyl-L-cysteine -> CO2 + Phosphopantetheine in the cytosol. N-[(R)-4'-Phosphopantothenoyl]-L-cysteine carboxy-lyase (EC 4.1.1.36), no gene assigned.
- CoA + apo-ACP -> Adenosine 3-5-bisphosphate + ACP in the cytosol. CoA:apo-[acyl-carrier-protein] pantetheinephosphotransferase (EC 2.7.8.7), no gene assigned.
- ATP + PAN -> ADP + 4-phosphopantothenate in the cytosol. ATP:pantothenate 4'-phosphotransferase (EC 2.7.1.33), no gene assigned.
- CTP + L-Cysteine + 4-phosphopantothenate -> PPi + CMP + (R)-4'-Phosphopantothenoyl-L-cysteine in the cytosol. phosphopantothenate-cysteine ligase (EC 6.3.2.5), no gene assigned.

Subsystem: Pantothenate and CoA biosynthesis